Lipoprotein biosynthesis (signal peptide cleavage) in Lactobacillus apis

Class: Protein modification. Proteins placed by automatic annotation (unreviewed entries).

Other members. Genes: lspA (JF72_06880, A0A0F4LS70)
